FMN biosynthesis in Halomonas lysinitropha

Class: Cofactor biosynthesis. Proteins placed by automatic annotation (unreviewed entries).

Sub-pathway: FMN from riboflavin (ATP route)
Step 1 of 1: riboflavin kinase (EC 2.7.1.26); FAD synthase (EC 2.7.7.2). Genes: ribF (HALO32_00663, A0A5K1I9U0)
  riboflavin + ATP = FMN + ADP + H(+) [RHEA:14357]
  FMN + ATP + H(+) = FAD + diphosphate [RHEA:17237]
